phospholipid biosynthesis II

Organism: Sorghum bicolor
Source: SorghumCyc 1.0.1 (computationally predicted pathway/genome database)

Identifier: PHOSLIPSYN2-PWY
Synonyms: phosphoglyceride biosynthesis
Pathway class: Phospholipid Biosynthesis
Linked pathways: an L-1-phosphatidyl-glycerol -> phospholipid desaturation; a phosphatidylcholine -> phospholipid desaturation
Expected taxonomic range: Viridiplantae
Evidence: computational

Steps:
1. a fatty acyl CoA + sn-glycerol-3-phosphate => a 2-lysophosphatidate + coenzyme A (EC 2.3.1.15; RXN-1381)
   no enzyme is linked to this step in the database
2. a fatty acyl CoA + a 2-lysophosphatidate => an L-phosphatidate + coenzyme A (EC 2.3.1.51; RXN-1623)
   enzyme: 1-acyl-sn-glycerol-3-phosphate acyltransferase 1, chloroplast precursor, putative, expressed, encoded by Sb06g029100.1 (SB06G029100.1)
3. an L-phosphatidate + H2O => a 1,2-diacylglycerol + phosphate (EC 3.1.3.4; PHOSPHATIDATE-PHOSPHATASE-RXN)
   enzyme: phosphatidate phosphatase, encoded by Sb10g024290.1 (SB10G024290.1), Sb10g024030.1 (SB10G024030.1), Sb09g027540.1 (SB09G027540.1), Sb07g015160.2 (SB07G015160.2), Sb07g015160.1 (SB07G015160.1), Sb03g031850.1 (SB03G031850.1), Sb03g030530.1 (SB03G030530.1), Sb03g006640.1 (SB03G006640.1), Sb02g020860.4 (SB02G020860.4), Sb02g020860.3 (SB02G020860.3), Sb02g020860.2 (SB02G020860.2), Sb02g020860.1 (SB02G020860.1)
4. ethanolamine + ATP => phosphoryl-ethanolamine + ADP (EC 2.7.1.82; ETHANOLAMINE-KINASE-RXN)
   no enzyme is linked to this step in the database
5. phosphoryl-ethanolamine + CTP => CDP-ethanolamine + diphosphate (EC 2.7.7.14; 2.7.7.14-RXN)
   enzyme: ethanolamine-phosphate cytidylyltransferase, encoded by Sb07g006380.2 (SB07G006380.2), Sb07g006380.1 (SB07G006380.1), Sb05g001470.1 (SB05G001470.1)
6. a 1,2-diacylglycerol + CDP-ethanolamine => an L-1-phosphatidyl-ethanolamine + CMP (EC 2.7.8.1; ETHANOLAMINEPHOSPHOTRANSFERASE-RXN)
   no enzyme is linked to this step in the database
   follows step 3
7. an L-1-phosphatidylserine => an L-1-phosphatidyl-ethanolamine + CO2 (EC 4.1.1.65; PHOSPHASERDECARB-RXN)
   enzyme: unnamed (annotated "PWY-841"), encoded by Sb03g046500.1 (SB03G046500.1), Sb01g050510.1 (SB01G050510.1), Sb01g050520.1 (SB01G050520.1)
   enzyme: unnamed (annotated "PURSYN-PWY"), encoded by Sb09g026980.1 (SB09G026980.1), Sb08g006180.1 (SB08G006180.1), Sb08g006180.2 (SB08G006180.2), Sb05g007470.1 (SB05G007470.1)
   follows step 8
8. an L-1-phosphatidyl-ethanolamine + L-serine => an L-1-phosphatidylserine + ethanolamine (EC 2.7.8.-; RXN-1382)
   no enzyme is linked to this step in the database
   follows step 6
9. CTP + an L-phosphatidate => a CDP-diacylglycerol + diphosphate (EC 2.7.7.41; CDPDIGLYSYN-RXN)
   enzyme: unnamed (annotated "PHOSLIPSYN-PWY"), encoded by Sb03g006220.1 (SB03G006220.1), Sb03g006220.2 (SB03G006220.2), Sb03g006220.3 (SB03G006220.3), Sb03g006220.4 (SB03G006220.4), Sb03g035100.1 (SB03G035100.1), Sb02g021100.1 (SB02G021100.1), Sb04g002260.1 (SB04G002260.1)
   enzyme: phytol kinase 1, chloroplast precursor, putative, expressed, encoded by Sb03g038850.1 (SB03G038850.1), Sb08g000500.1 (SB08G000500.1), Sb06g032370.1 (SB06G032370.1), Sb05g000470.1 (SB05G000470.1)
   enzyme: phosphatidate cytidylyltransferase, encoded by Sb03g033510.1 (SB03G033510.1)
   enzyme: phosphatidate cytidylyltransferase, putative, encoded by Sb04g003380.1 (SB04G003380.1)
   follows step 2
10. a CDP-diacylglycerol + sn-glycerol-3-phosphate => an L-1-phosphatidylglycerol-phosphate + CMP (EC 2.7.8.5; PHOSPHAGLYPSYN-RXN)
   enzyme: cardiolipin synthetase, putative, expressed, encoded by Sb03g036850.1 (SB03G036850.1), Sb01g038850.1 (SB01G038850.1)
11. an L-1-phosphatidylglycerol-phosphate + H2O => an L-1-phosphatidyl-glycerol + phosphate (EC 3.1.3.27; PGPPHOSPHA-RXN)
   enzyme: serpin family protein, encoded by Sb01g018490.1 (SB01G018490.1)
12. choline + ATP => phosphoryl-choline + ADP (EC 2.7.1.32; CHOLINE-KINASE-RXN)
   enzyme: choline kinase, encoded by Sb09g026700.1 (SB09G026700.1), Sb03g032950.1 (SB03G032950.1), Sb03g003630.1 (SB03G003630.1), Sb02g025680.1 (SB02G025680.1)
13. phosphoryl-choline + CTP => CDP-choline + diphosphate (EC 2.7.7.15; 2.7.7.15-RXN)
   enzyme: choline-phosphate cytidylyltransferase, encoded by Sb07g004150.1 (SB07G004150.1), Sb04g004880.1 (SB04G004880.1), Sb01g027850.2 (SB01G027850.2), Sb01g027850.1 (SB01G027850.1), Sb01g027840.1 (SB01G027840.1), Sb01g027830.1 (SB01G027830.1)
14. a 1,2-diacylglycerol + CDP-choline => a phosphatidylcholine + CMP (EC 2.7.8.2; RXN-5781)
   no enzyme is linked to this step in the database
   follows step 3
15. a CDP-diacylglycerol + L-serine => CMP + an L-1-phosphatidylserine (EC 2.7.8.8; PHOSPHASERSYN-RXN)
   enzyme: CDP-diacylglycerol-serine O-phosphatidyltransferase, encoded by Sb10g025630.1 (SB10G025630.1), Sb09g027990.1 (SB09G027990.1), Sb07g026640.1 (SB07G026640.1), Sb06g021340.1 (SB06G021340.1), Sb03g042540.1 (SB03G042540.1), Sb03g042520.1 (SB03G042520.1), Sb03g036850.1 (SB03G036850.1), Sb03g031230.1 (SB03G031230.1), Sb02g032520.1 (SB02G032520.1), Sb02g029630.1 (SB02G029630.1), Sb02g029010.1 (SB02G029010.1), Sb01g044210.1 (SB01G044210.1), Sb01g044160.1 (SB01G044160.1), Sb01g044150.1 (SB01G044150.1), Sb01g044140.1 (SB01G044140.1), Sb01g038850.1 (SB01G038850.1)
   enzyme: phosphatidyl serine synthase family protein, expressed, encoded by Sb09g027850.1 (SB09G027850.1), Sb03g008030.1 (SB03G008030.1)
   follows step 9
16. a CDP-diacylglycerol + myo-inositol => an L-1-phosphatidyl-inositol + CMP (EC 2.7.8.11; 2.7.8.11-RXN)
   enzyme: unnamed (annotated "PHOSLIPSYN-PWY"), encoded by Sb10g026840.1 (SB10G026840.1), Sb06g014820.1 (SB06G014820.1)
   follows step 9

Genes (67): Sb06g029100.1, Sb10g024290.1, Sb10g024030.1, Sb09g027540.1, Sb07g015160.2, Sb07g015160.1, Sb03g031850.1, Sb03g030530.1, Sb03g006640.1, Sb02g020860.4, Sb02g020860.3, Sb02g020860.2, Sb02g020860.1, Sb07g006380.2, Sb07g006380.1, Sb05g001470.1, Sb03g046500.1, Sb01g050510.1, Sb01g050520.1, Sb09g026980.1, Sb08g006180.1, Sb08g006180.2, Sb05g007470.1, Sb03g006220.1, Sb03g006220.2, Sb03g006220.3, Sb03g006220.4, Sb03g035100.1, Sb03g038850.1, Sb02g021100.1, Sb03g033510.1, Sb08g000500.1, Sb06g032370.1, Sb05g000470.1, Sb04g002260.1, Sb04g003380.1, Sb03g036850.1, Sb01g038850.1, Sb01g018490.1, Sb09g026700.1, Sb03g032950.1, Sb03g003630.1, Sb02g025680.1, Sb07g004150.1, Sb04g004880.1, Sb01g027850.2, Sb01g027850.1, Sb01g027840.1, Sb01g027830.1, Sb10g025630.1, Sb09g027990.1, Sb09g027850.1, Sb07g026640.1, Sb06g021340.1, Sb03g042540.1, Sb03g042520.1, Sb03g031230.1, Sb03g008030.1, Sb02g032520.1, Sb02g029630.1, Sb02g029010.1, Sb01g044210.1, Sb01g044160.1, Sb01g044150.1, Sb01g044140.1, Sb10g026840.1, Sb06g014820.1
